Protein lipoylation via exogenous pathway in Zapornia atra

Class: Protein modification. Proteins placed by automatic annotation (unreviewed entries).

Sub-pathway: protein N(6)-(lipoyl)lysine from lipoate
Step 2 of 2: lipoyl amidotransferase (EC 2.3.1.200). Genes: Lipt1 (ZAPATR_R06437, A0A7L3FY10)
  N(6)-[(R)-lipoyl]-L-lysyl-[glycine-cleavage complex H protein] + L-lysyl-[lipoyl-carrier protein] = L-lysyl-[glycine-cleavage complex H protein] + N(6)-[(R)-lipoyl]-L-lysyl-[lipoyl-carrier protein] [RHEA:16413]
  (R)-lipoyl-5'-AMP + L-lysyl-[lipoyl-carrier protein] = N(6)-[(R)-lipoyl]-L-lysyl-[lipoyl-carrier protein] + AMP + 2 H(+) [RHEA:20473]
